AGORA2 Lactococcus raffinolactis 4877: Starch and sucrose metabolism
Organism: Lactococcus raffinolactis 4877
19 reactions and 20 genes.
Reactions are grouped by the subsystem they have in other AGORA2 strains.

1. Amylomaltase (maltotriose), EC 2.4.1.25
   Maltose + maltotriose => D-glucose + Maltotetraose  (cytoplasm)
   Genes: g.25584.CDS.2328 or g.25584.CDS.2041 or g.25584.CDS.2404

2. beta-glucosidase (methyl-alpha-D-glucoside), EC 3.2.1.21
   H2O + alpha-Methyl-D-glucoside <=> D-glucose + methanol  (cytoplasm)
   Genes: g.25584.CDS.1170 or g.25584.CDS.815 or g.25584.CDS.1388 or g.25584.CDS.1494 or g.25584.CDS.1070 or g.25584.CDS.1728

3. beta-glucosidase, EC 3.2.1.21
   H2O + beta-Methylglucoside <=> D-glucose + methanol  (cytoplasm)
   Genes: g.25584.CDS.1170 or g.25584.CDS.1494 or g.25584.CDS.815 or g.25584.CDS.1388 or g.25584.CDS.1070 or g.25584.CDS.1728

4. Maltose phosphorylase, EC 2.4.1.8
   Maltose + phosphate <=> beta D-Glucose 1-phosphate + D-glucose  (cytoplasm)
   Genes: g.25584.CDS.883 and g.25584.CDS.883

5. alpha,alpha-Trehalose:orthophosphate beta-D-glucosyltransferase, EC 2.4.1.64
   phosphate + Trehalose <=> beta D-Glucose 1-phosphate + D-glucose  (cytoplasm)
   Genes: g.25584.CDS.883 and g.25584.CDS.883

6. Amylomaltase (maltotetraose), EC 2.4.1.25
   Maltose + Maltotetraose => D-glucose + maltopentaose  (cytoplasm)
   Genes: g.25584.CDS.2328 or g.25584.CDS.2404 or g.25584.CDS.2041

7. Amylomaltase (maltopentaose), EC 2.4.1.25
   Maltose + maltopentaose => D-glucose + Maltohexaose  (cytoplasm)
   Genes: g.25584.CDS.2041 or g.25584.CDS.2404 or g.25584.CDS.2328

8. Amylomaltase (maltohexaose), EC 2.4.1.25
   Maltose + Maltohexaose => D-glucose + maltoheptaose  (cytoplasm)
   Genes: g.25584.CDS.2404 or g.25584.CDS.2041 or g.25584.CDS.2328

9. Alpha-Amylase, Extracellular (Strch1 -> Strch2)
   8 H2O + starch, structure 1 (1,6-{7[1,4-Glc], 4[1,4-Glc]}) => 8 D-glucose + starch, structure 2 (1,6-{2[1,4-Glc], [1,4-Glc]})  (extracellular)

10. Oligo-1, 6-Glucosidase (Strch2 ->Strch3), Extracellular
   H2O + starch, structure 2 (1,6-{2[1,4-Glc], [1,4-Glc]}) => D-glucose + Maltose  (extracellular)

11. 1,4-beta-D-Glucan glucohydrolase, EC 3.2.1.21
   cellobiose + H2O => 2 D-glucose  (cytoplasm)
   Genes: g.25584.CDS.1170 or g.25584.CDS.815 or g.25584.CDS.1388 or g.25584.CDS.1494 or g.25584.CDS.1728 or g.25584.CDS.1070

12. beta-fructofuranosidase, EC 3.2.1.26
   H2O + Sucrose 6-phosphate => D-Fructose + D-Glucose 6-phosphate  (cytoplasm)
   Genes: g.25584.CDS.1159 or g.25584.CDS.1139

13. glycogen synthase (ADPGlc), EC 2.4.1.21
   ADP alpha-D-glucoside(2-) => ADP + Glycogen + H+  (cytoplasm)
   Genes: g.25584.CDS.1654

14. glycogen phosphorylase
   Glycogen + phosphate => D-Glucose 1-phosphate  (cytoplasm)
   Genes: g.25584.CDS.1445

15. 3 phospho D glyceroyl phosphate alpha D glucose 1 phosphate 6 phosphotransferase
   3-Phospho-D-glyceroyl phosphate + D-Glucose 1-phosphate <=> 3-Phospho-D-glycerate + Alpha-D-Glucose 1,6-bisphosphate  (cytoplasm)
   Genes: g.25584.CDS.595

16. Alpha-Glucosidase, EC 3.2.1.20
   H2O + Maltose => 2 D-glucose  (cytoplasm)
   Genes: g.25584.CDS.734 or g.25584.CDS.381 or g.25584.CDS.2020

17. maltose-6-phosphate hydrolase, EC 3.2.1.122
   H2O + Maltose 6-phosphate => D-Glucose 6-phosphate + D-glucose  (cytoplasm)

18. maltose O-acetyltransferase, EC 2.3.1.79
   Acetyl-CoA + Maltose <=> Acetyl-maltose + CoA  (cytoplasm)
   Genes: g.25584.CDS.354

19. trehalose-6-phosphate hydrolase, EC 3.2.1.93
   H2O + alpha,alpha-Trehalose 6-phosphate => D-Glucose 6-phosphate + D-glucose  (cytoplasm)
   Genes: g.25584.CDS.973